Organism: Dactylellina haptotyla CBS 200.50. Proteins placed by automatic annotation (unreviewed entries).

Member: gluconokinase (EC 2.7.1.12). Genes: H072_3200 (S8AJ19), H072_2312 (S8BW35)
  D-gluconate + ATP = 6-phospho-D-gluconate + ADP + H(+) [RHEA:19433]

Pathway: D-gluconate degradation (carbohydrate acid metabolism) in Dactylellina haptotyla CBS 200.50.
